Organism: Methylophaga thiooxydans DMS010. Proteins placed by automatic annotation (unreviewed entries).

Sub-pathway: isopentenyl diphosphate from 1-deoxy-D-xylulose 5-phosphate
Step 1 of 6: 1-deoxy-D-xylulose-5-phosphate reductoisomerase (EC 1.1.1.267). Genes: dxr (MDMS009_2926, C0N9V7)
  2-C-methyl-D-erythritol 4-phosphate + NADP(+) = 1-deoxy-D-xylulose 5-phosphate + NADPH + H(+) [RHEA:13717]
Step 2 of 6: 2-C-methyl-D-erythritol 4-phosphate cytidylyltransferase (EC 2.7.7.60). Genes: ispD (MDMS009_2154, C0N7S8)
  2-C-methyl-D-erythritol 4-phosphate + CTP + H(+) = 4-CDP-2-C-methyl-D-erythritol + diphosphate [RHEA:13429]
Step 3 of 6: 4-(cytidine 5'-diphospho)-2-C-methyl-D-erythritol kinase (EC 2.7.1.148). Genes: ispE (MDMS009_1346, C0N5V0)
  4-CDP-2-C-methyl-D-erythritol + ATP = 4-CDP-2-C-methyl-D-erythritol 2-phosphate + ADP + H(+) [RHEA:18437]
Step 4 of 6: 2-C-methyl-D-erythritol 2,4-cyclodiphosphate synthase (EC 4.6.1.12). Genes: ispF (MDMS009_2153, C0N7S9)
  4-CDP-2-C-methyl-D-erythritol 2-phosphate = 2-C-methyl-D-erythritol 2,4-cyclic diphosphate + CMP [RHEA:23864]
Step 5 of 6: (E)-4-hydroxy-3-methylbut-2-enyl-diphosphate synthase (flavodoxin) (EC 1.17.7.3). Genes: ispG (MDMS009_449, C0N2P1)
  (2E)-4-hydroxy-3-methylbut-2-enyl diphosphate + oxidized [flavodoxin] + H2O + 2 H(+) = 2-C-methyl-D-erythritol 2,4-cyclic diphosphate + reduced [flavodoxin] [RHEA:43604]
Step 6 of 6: 4-hydroxy-3-methylbut-2-enyl diphosphate reductase (EC 1.17.7.4). Genes: ispH (MDMS009_2839, C0N970)
  isopentenyl diphosphate + 2 oxidized [2Fe-2S]-[ferredoxin] + H2O = (2E)-4-hydroxy-3-methylbut-2-enyl diphosphate + 2 reduced [2Fe-2S]-[ferredoxin] + 2 H(+) [RHEA:24488]
  dimethylallyl diphosphate + 2 oxidized [2Fe-2S]-[ferredoxin] + H2O = (2E)-4-hydroxy-3-methylbut-2-enyl diphosphate + 2 reduced [2Fe-2S]-[ferredoxin] + 2 H(+) [RHEA:24825]

Pathway: isopentenyl diphosphate biosynthesis via DXP pathway (isoprenoid biosynthesis) in Methylophaga thiooxydans DMS010.
